Glycine biosynthesis in Nibricoccus aquaticus

Class: Amino-acid biosynthesis. Proteins placed by automatic annotation (unreviewed entries).

Sub-pathway: glycine from L-serine
Step 1 of 1: glycine hydroxymethyltransferase (EC 2.1.2.1). Genes: glyA (CMV30_04035, A0A290Q7P4)
  (6R)-5,10-methylene-5,6,7,8-tetrahydrofolate + glycine + H2O = (6S)-5,6,7,8-tetrahydrofolate + L-serine [RHEA:15481]
